# OMERI02G35680 targets

Organism: Oryza meridionalis
Source: PlantRegMap
Method: promoter scan with the factor's binding motif, no further support

Genes with the motif in their promoter (386):
OMERI12G05350, OMERI06G16230, NCRNA_1210, OMERI03G38380, OMERI01G22770, OMERI03G35980, OMERI02G30980, OMERI06G21280, OMERI07G17430, OMERI03G30770, NCRNA_102, OMERI03G13840, OMERI03G13720, OMERI09G04790, OMERI01G05340, OMERI08G06370, OMERI05G03230, OMERI06G06110, OMERI02G30130, OMERI08G05510, OMERI03G03860, OMERI03G27490, OMERI11G13000, NCRNA_7085, OMERI08G14810,
OMERI07G23610, OMERI04G03990, OMERI04G19050, OMERI10G04850, OMERI07G07700, OMERI07G13880, OMERI06G27630, OMERI03G32360, OMERI04G09680, OMERI02G21770, OMERI01G36800, OMERI03G17050, OMERI01G26300, OMERI11G01750, OMERI02G24780, OMERI01G16880, OMERI03G05220, OMERI01G40870, OMERI02G08910, OMERI02G33060, OMERI02G24890, OMERI05G16270, OMERI06G03890, NCRNA_6727, OMERI02G15480,
OMERI02G24220, OMERI03G06200, OMERI10G01710, OMERI11G13480, OMERI01G14480, OMERI01G04490, TRNA_247, OMERI06G05340, OMERI09G05860, OMERI01G34130, OMERI06G27980, OMERI03G26460, OMERI03G16220, OMERI11G11230, OMERI01G17490, OMERI01G21890, OMERI06G09370, OMERI03G36050, OMERI01G18790, OMERI10G08810, OMERI02G07610, OMERI08G06410, OMERI05G03220, OMERI01G03400, OMERI02G05550,
OMERI03G34510, OMERI10G03680, OMERI01G04790, OMERI06G03900, OMERI02G32830, OMERI05G21820, OMERI07G09120, OMERI12G03100, NCRNA_658, OMERI06G28270, OMERI02G05850, OMERI12G01920, OMERI11G16800, OMERI03G02890, OMERI02G02980, OMERI12G02530, OMERI04G02480, OMERI01G32510, OMERI09G14530, OMERI03G24850, OMERI01G24870, OMERI05G22890, OMERI02G24580, OMERI06G08330, OMERI01G23330,
OMERI11G00710, OMERI02G21120, NCRNA_1170, OMERI03G04690, OMERI04G09070, OMERI02G09910, OMERI05G19700, OMERI08G18160, OMERI02G06500, OMERI01G40830, OMERI04G03920, OMERI01G16720, OMERI09G06440, OMERI06G00950, OMERI08G10960, OMERI09G13750, OMERI03G36520, OMERI09G00470, OMERI11G16750, OMERI02G35830, OMERI06G12280, OMERI02G11890, OMERI07G16620, OMERI06G00240, OMERI03G10520,
OMERI04G17950, OMERI08G09470, OMERI03G10570, OMERI04G00460, OMERI05G10570, OMERI03G10530, OMERI10G03740, OMERI06G07340, OMERI02G02780, OMERI11G13890, OMERI08G14300, OMERI01G42210, OMERI01G00350, OMERI04G09960, OMERI02G00720, OMERI06G06220, OMERI05G22960, OMERI05G21750, OMERI09G06130, OMERI06G00210, OMERI01G21630, OMERI01G01710, OMERI01G35010, OMERI04G01940, OMERI01G40670,
OMERI03G25840, OMERI01G38770, OMERI03G12730, OMERI04G03040, OMERI06G07950, OMERI02G29900, OMERI10G10410, OMERI07G23040, NCRNA_949, OMERI11G04030, OMERI01G34050, OMERI01G22560, OMERI06G28280, OMERI06G22830, OMERI05G13040, OMERI07G20230, NCRNA_6728, OMERI09G14220, OMERI01G26310, TRNA_286, OMERI01G29900, OMERI10G12590, OMERI03G34560, OMERI08G17650, OMERI03G14890,
OMERI05G10610, OMERI03G13050, OMERI01G05910, OMERI05G00770, OMERI03G12280, OMERI06G26450, OMERI07G22590, OMERI07G02800, OMERI06G15670, OMERI04G12020, OMERI02G01020, OMERI07G21290, OMERI09G06680, OMERI06G07680, OMERI07G17710, OMERI01G21440, OMERI01G00520, OMERI07G22780, OMERI01G12210, OMERI02G23270, OMERI04G17090, OMERI03G20310, NCRNA_661, OMERI11G02760, OMERI01G37290,
OMERI06G04520, OMERI10G02400, OMERI04G20560, OMERI02G09380, OMERI04G18300, OMERI06G24100, OMERI09G14540, OMERI04G14130, OMERI01G22910, OMERI09G01600, OMERI11G11040, OMERI06G26520, OMERI11G07090, OMERI04G03820, TRNA_132, OMERI11G01010, OMERI03G35900, OMERI02G23010, OMERI01G16220, OMERI12G04080, OMERI01G03180, OMERI01G14810, OMERI01G30290, OMERI08G17520, OMERI03G19950,
OMERI11G13520, OMERI07G22460, OMERI06G01720, OMERI01G31630, OMERI03G36680, OMERI01G32600, OMERI08G03300, OMERI05G10480, OMERI09G03860, NCRNA_1112, OMERI04G20820, OMERI11G09170, OMERI07G11810, OMERI04G15990, TRNA_141, OMERI06G26130, OMERI12G02600, OMERI02G34500, OMERI05G01820, OMERI02G31160, OMERI02G32320, NCRNA_293, OMERI02G21680, OMERI06G11660, OMERI01G02450,
NCRNA_1940, OMERI07G23590, OMERI06G19970, OMERI09G01070, OMERI05G04670, OMERI07G04940, OMERI08G17220, OMERI10G09420, OMERI06G25590, OMERI04G11040, OMERI07G02790, OMERI07G07460, NCRNA_60, OMERI07G17420, OMERI03G11740, OMERI09G03460, OMERI04G03890, OMERI03G09030, OMERI12G03150, OMERI12G04030, OMERI01G19550, OMERI01G36850, OMERI08G02140, OMERI03G33990, OMERI07G10310,
OMERI10G12760, OMERI05G01000, OMERI06G12760, OMERI02G20780, OMERI03G23670, OMERI06G03800, NCRNA_6978, OMERI02G09250, OMERI03G33730, OMERI10G13390, OMERI03G05310, OMERI11G09220, OMERI08G13200, OMERI02G06300, OMERI01G42410, OMERI01G03970, MLO, OMERI11G15120, OMERI02G17680, OMERI07G01990, NCRNA_955, OMERI02G07620, OMERI03G06280, OMERI07G23160, OMERI04G09930,
OMERI06G12920, OMERI10G07180, OMERI10G01600, OMERI06G12000, OMERI11G08450, OMERI06G12650, OMERI07G09050, OMERI06G06530, OMERI01G22600, OMERI03G13710, TRNA_380, OMERI02G31660, OMERI02G21340, OMERI01G40500, OMERI04G00570, OMERI12G07590, OMERI11G11510, OMERI04G26130, OMERI05G06720, OMERI08G02850, OMERI08G15430, OMERI05G19680, OMERI03G08430, OMERI01G05670, OMERI02G12850,
OMERI10G02160, OMERI06G26670, OMERI05G02080, OMERI07G15440, OMERI07G11040, OMERI07G08050, OMERI05G04220, NCRNA_1401, OMERI03G05900, OMERI08G07900, OMERI03G02370, NCRNA_177, OMERI03G03290, OMERI04G14040, OMERI07G16740, TRNA_379, OMERI08G11120, OMERI09G03530, OMERI06G06840, OMERI07G16580, OMERI07G13230, OMERI08G04590, OMERI03G12510, OMERI03G02850, OMERI10G05870,
OMERI09G03720, OMERI02G31170, OMERI03G17530, OMERI06G06180, OMERI07G16870, OMERI05G23080, OMERI01G01700, OMERI11G12070, OMERI11G07700, NCRNA_2102, OMERI11G01260, OMERI03G13330, OMERI06G06380, OMERI02G23020, NCRNA_178, OMERI04G00950, OMERI09G03110, OMERI03G17760, OMERI02G13690, OMERI05G12080, OMERI04G04760, OMERI10G02360, OMERI05G03210, OMERI11G01770, TRNA_323,
OMERI04G10760, NCRNA_564, NCRNA_1037, OMERI03G21280, OMERI11G00420, OMERI01G26810, OMERI10G10830, NCRNA_502, OMERI11G17520, OMERI03G01740, OMERI04G02760
